Organism: Rattus norvegicus (translated from human by orthology)
Evidence: text mining, prediction, high-throughput screens or automatic expansion of pathway diagrams; not curated as such by hand

Text-mined or predicted regulation:
Transcription factors without a cited paper, each regulates transcription of [this gene product]: A0A8I5ZMQ8, Ets1, Hnf4a, Tfap2c [PAZAR, DoRothEA confidence D]; Atf3, Nr3c1, Sp1, Srebf1, Srebf2 [ENCODE-proximal]; Cebpz, Nfya, Sp2 [ReMap, DoRothEA confidence D]; E2f4 [ARACNe-GTEx, PAZAR, DoRothEA confidence D]; Fos [ENCODE-proximal, PAZAR, DoRothEA confidence D]; Irf3 [ENCODE-proximal, ReMap, DoRothEA confidence D]

Target: Ngdn
Identifier: D3ZBL3